# Cationic antimicrobial peptide (CAMP) resistance - Treponema brennaborense
KEGG pathway tbe01503
Organism: Treponema brennaborense (Prokaryotes > Bacteria > Spirochaetota > Treponema)
Genes are placed on KEGG's reference pathway by orthology. The organism may not use every step.
Only part of this genome's gene assignments is listed here.
Class: Human Diseases > Drug resistance: antimicrobial

Genes
  Trebr_0217: efflux transporter, RND family, MFP subunit [K03585]
  Trebr_1691: protease Do [K04771; EC 3.4.21.107]
